Organism: Microvirga makkahensis. Proteins placed by automatic annotation (unreviewed entries).

Member: lipid IVA 3-deoxy-D-manno-octulosonic acid transferase (EC 2.4.99.12). Genes: GR328_25645 (A0A7X3MWZ5)
  lipid IVA (E. coli) + CMP-3-deoxy-beta-D-manno-octulosonate = alpha-Kdo-(2->6)-lipid IVA (E. coli) + CMP + H(+) [RHEA:28066]

Pathway: LPS core biosynthesis (bacterial outer membrane biogenesis) in Microvirga makkahensis.
